Organism: Lotus japonicus
Source: MapMan bin assignment (PLAZA 5.0)

Genes assigned to this bin (4):
Lj4g0001127, Lj6g0004666, Lj4g0003401, Lj5g0022242

MapMan bin: Cytoskeleton organisation > microfilament network > myosin microfilament-based motor protein activities > myosin adaptor protein (MadB)
Identifier: 20.2.4.5
Parent bin: Cytoskeleton organisation > microfilament network > myosin microfilament-based motor protein activities
